Organism: Streptococcus viridans. Proteins placed by automatic annotation (unreviewed entries).

Sub-pathway: UDP-N-acetyl-alpha-D-glucosamine from N-acetyl-alpha-D-glucosamine 1-phosphate
Step 1 of 1: UDP-N-acetylglucosamine diphosphorylase (EC 2.7.7.23); glucosamine-1-phosphate N-acetyltransferase (EC 2.3.1.157). Genes: glmU (NCTC3166_00664, A0A3S4M2G7)
  N-acetyl-alpha-D-glucosamine 1-phosphate + UTP + H(+) = UDP-N-acetyl-alpha-D-glucosamine + diphosphate [RHEA:13509]
  alpha-D-glucosamine 1-phosphate + acetyl-CoA = N-acetyl-alpha-D-glucosamine 1-phosphate + CoA + H(+) [RHEA:13725]

Pathway: UDP-N-acetyl-alpha-D-glucosamine biosynthesis (nucleotide-sugar biosynthesis) in Streptococcus viridans.
